# Polyketide sugar unit biosynthesis - Rhizobium sophoriradicis CC511
KEGG pathway rsop00523
Organism: Rhizobium sophoriradicis CC511 (Prokaryotes > Bacteria > Alphaproteobacteria > Hyphomicrobiales)
Projected from a reference pathway through KEGG orthologs, so not all of it need apply to this organism.
Only part of this genome's gene assignments is listed here.
Class: Metabolism > Metabolism of terpenoids and polyketides

## Reactions
  dTDP-glucose => dTDP-4-oxo-6-deoxy-D-glucose. dTDP-glucose <=> dTDP-4-oxo-6-deoxy-D-glucose + H2O (R06513, EC 4.2.1.46). Catalysed by dTDP-glucose 4,6-dehydratase: rfbB (N2597_05970).
